Pathway: Pantothenate and CoA biosynthesis - Pollicipes pollicipes (gooseneck barnacle)
KEGG pathway ppoi00770
Organism: Pollicipes pollicipes (gooseneck barnacle) (Eukaryotes > Animals > other Arthropods > Crustaceans)
The steps and any description are KEGG's general ones. This genome's genes are matched to them by orthology.
Class: Metabolism > Metabolism of cofactors and vitamins

Coenzyme A biosynthesis, pantothenate => CoA (module M00120, complete in this genome):
1) Pantothenate => D-4'-Phosphopantothenate. ATP + Pantothenate <=> ADP + D-4'-Phosphopantothenate (R03018, EC 2.7.1.33). Catalysed by type II pantothenate kinase: fbl (119111920).
2) D-4'-Phosphopantothenate => (R)-4'-Phosphopantothenoyl-L-cysteine. ATP + D-4'-Phosphopantothenate + L-Cysteine <=> AMP + Diphosphate + (R)-4'-Phosphopantothenoyl-L-cysteine (R04230, EC 6.3.2.51). Catalysed by phosphopantothenate---cysteine ligase (ATP): 119113865, 119114389.
3) (R)-4'-Phosphopantothenoyl-L-cysteine => Pantetheine 4'-phosphate. (R)-4'-Phosphopantothenoyl-L-cysteine <=> Pantetheine 4'-phosphate + CO2 (R03269, EC 4.1.1.36). Catalysed by phosphopantothenoylcysteine decarboxylase: 119107686, 119107772.
4) Pantetheine 4'-phosphate <=> Dephospho-CoA. ATP + Pantetheine 4'-phosphate <=> Diphosphate + Dephospho-CoA (R03035, EC 2.7.7.3). Catalysed by phosphopantetheine adenylyltransferase / dephospho-CoA kinase: 119098220, 119098223.
5) Dephospho-CoA => CoA. ATP + Dephospho-CoA <=> ADP + CoA (R00130, EC 2.7.1.24). Catalysed by phosphopantetheine adenylyltransferase / dephospho-CoA kinase: 119098220, 119098223.

Pyrimidine degradation, uracil => beta-alanine, thymine => 3-aminoisobutanoate (module M00046, complete in this genome):
1) Uracil <=> 5,6-Dihydrouracil. 5,6-Dihydrouracil + NADP+ <=> Uracil + NADPH + H+ (R00978, EC 1.3.1.2). Catalysed by dihydropyrimidine dehydrogenase (NADP+): su(r) (119091423).
2) 5,6-Dihydrouracil => 3-Ureidopropionate. 5,6-Dihydrouracil + H2O <=> 3-Ureidopropionate (R02269, EC 3.5.2.2). Catalysed by dihydropyrimidinase: 119089410, 119112788, 119114850.
3) 3-Ureidopropionate => beta-Alanine. 3-Ureidopropionate + H2O <=> beta-Alanine + CO2 + Ammonia (R00905, EC 3.5.1.6). Catalysed by beta-ureidopropionase: pyd3 (119110279).
4) New starting compound: Thymine => (R)-5,6-Dihydrothymine. (R)-5,6-Dihydrothymine + NADP+ <=> Thymine + NADPH + H+ (R01415, EC 1.3.1.2). Catalysed by dihydropyrimidine dehydrogenase (NADP+): su(r).
5) (R)-5,6-Dihydrothymine => (R)-3-Ureidoisobutyrate. (R)-5,6-Dihydrothymine + H2O <=> (R)-3-Ureidoisobutyrate (R03055, EC 3.5.2.2). Catalysed by dihydropyrimidinase: 119089410, 119112788, 119114850.
6) (R)-3-Ureidoisobutyrate => (R)-3-Amino-2-methylpropanoate. (R)-3-Ureidoisobutyrate + H2O <=> (R)-3-Amino-2-methylpropanoate + CO2 + Ammonia (R04666, EC 3.5.1.6). Catalysed by beta-ureidopropionase: pyd3.

Further reactions:
* L-Valine <=> 3-Methyl-2-oxobutanoic acid. L-Valine + 2-Oxoglutarate <=> 3-Methyl-2-oxobutanoic acid + L-Glutamate (R01214, EC 2.6.1.42). Catalysed by branched-chain amino acid aminotransferase: Bcat (119107417).
* L-Aspartate => beta-Alanine. L-Aspartate <=> beta-Alanine + CO2 (R00489, EC 4.1.1.11). Catalysed by sulfinoalanine decarboxylase / aspartate 1-decarboxylase: 119093380, 119100639.
* 3-Aminopropanal => beta-Alanine. 3-Aminopropanal + NAD+ + H2O <=> beta-Alanine + NADH + H+ (R00904, EC 1.2.1.3). Catalysed by aldehyde dehydrogenase (NAD+): 119091713, 119113687, 119113735.
* Pantetheine 4'-phosphate <=> Dephospho-CoA. Dephospho-CoA + H2O <=> Pantetheine 4'-phosphate + AMP (R03036, EC 3.6.1.9). Catalysed by ectonucleotide pyrophosphatase/phosphodiesterase family member 1/3: 119097775, 119099741, 119101849.
* Pantetheine => Pantetheine 4'-phosphate. ATP + Pantetheine <=> ADP + Pantetheine 4'-phosphate (R02971, EC 2.7.1.33). Catalysed by type II pantothenate kinase: fbl.
* Pantetheine => Pantothenate. Pantetheine + H2O <=> Pantothenate + Cysteamine (R02973, EC 3.5.1.92). Catalysed by pantetheine hydrolase: 119097192, 119097862, 119114813.
* N-((R)-Pantothenoyl)-L-cysteine => (R)-4'-Phosphopantothenoyl-L-cysteine. ATP + N-((R)-Pantothenoyl)-L-cysteine <=> ADP + (R)-4'-Phosphopantothenoyl-L-cysteine (R04391, EC 2.7.1.33). Catalysed by type II pantothenate kinase: fbl.

Modules complete in this genome:
* Pyrimidine degradation, uracil => beta-alanine, thymine => 3-aminoisobutanoate (M00046)
* Coenzyme A biosynthesis, pantothenate => CoA (M00120)
